Organism: Propionispora vibrioides. Proteins placed by automatic annotation (unreviewed entries).

Sub-pathway: 2-oxobutanoate from pyruvate
Step 1 of 3: (R)-citramalate synthase (EC 2.3.3.21). Genes: SAMN04490178_12126 (A0A1H8XA99)
  pyruvate + acetyl-CoA + H2O = (3R)-citramalate + CoA + H(+) [RHEA:19045]

Sub-pathway: L-isoleucine from 2-oxobutanoate
Step 1 of 4: acetolactate synthase (EC 2.2.1.6). Genes: SAMN04490178_102254 (A0A1H8QC30), SAMN04490178_102253 (A0A1H8QCE8), SAMN04490178_10437 (A0A1H8RPR3), SAMN04490178_10440 (A0A1H8RQJ2)
  2 pyruvate + H(+) = (2S)-2-acetolactate + CO2 [RHEA:25249]
Step 2 of 4: ketol-acid reductoisomerase (NADP(+)) (EC 1.1.1.86); ketol-acid reductoisomerase [NAD(P)(+)] (EC 1.1.1.383). Genes: ilvC (SAMN04490178_10439, A0A1H8RQ97)
  (2R)-2,3-dihydroxy-3-methylbutanoate + NADP(+) = (2S)-2-acetolactate + NADPH + H(+) [RHEA:22068]
  (2R,3R)-2,3-dihydroxy-3-methylpentanoate + NADP(+) = (S)-2-ethyl-2-hydroxy-3-oxobutanoate + NADPH + H(+) [RHEA:13493]
Step 3 of 4: dihydroxy-acid dehydratase (EC 4.2.1.9). Genes: ilvD (SAMN04490178_13034, A0A1H8XUR8)
  (2R,3R)-2,3-dihydroxy-3-methylpentanoate = (S)-3-methyl-2-oxopentanoate + H2O [RHEA:27694]
  (2R)-2,3-dihydroxy-3-methylbutanoate = 3-methyl-2-oxobutanoate + H2O [RHEA:24809]
Step 4 of 4: branched-chain-amino-acid transaminase (EC 2.6.1.42). Genes: SAMN04490178_11559 (A0A1H8WD16)
  L-isoleucine + 2-oxoglutarate = (S)-3-methyl-2-oxopentanoate + L-glutamate [RHEA:24801]
  L-leucine + 2-oxoglutarate = 4-methyl-2-oxopentanoate + L-glutamate [RHEA:18321]
  L-valine + 2-oxoglutarate = 3-methyl-2-oxobutanoate + L-glutamate [RHEA:24813]

Pathway: L-isoleucine biosynthesis (amino-acid biosynthesis) in Propionispora vibrioides.
